Pathway: Galactose metabolism - Marinobacter nauticus ATCC 49840
KEGG pathway mhc00052
Organism: Marinobacter nauticus ATCC 49840 (Prokaryotes > Bacteria > other Gammaproteobacteria > Marinobacter)
The steps and any description are KEGG's general ones. This genome's genes are matched to them by orthology.
Class: Metabolism > Carbohydrate metabolism

Reactions:
UDP-alpha-D-galactose <=> UDP-glucose. UDP-glucose <=> UDP-alpha-D-galactose (R00291, EC 5.1.3.2). Catalysed by UDP-glucose 4-epimerase: galE (MARHY1584), MARHY1667.
D-Tagatose 6-phosphate <=> D-Tagatose 1,6-bisphosphate. D-Tagatose 6-phosphate + ATP <=> D-Tagatose 1,6-bisphosphate + ADP (R03236, EC 2.7.1.11). Catalysed by ATP-dependent phosphofructokinase / diphosphate-dependent phosphofructokinase: MARHY0845.
alpha-D-Glucose <=> alpha-D-Glucose 6-phosphate. ATP + alpha-D-Glucose <=> ADP + alpha-D-Glucose 6-phosphate (R01786, EC 2.7.1.2). Catalysed by glucokinase: glk (MARHY1475).
D-Glucose 1-phosphate <=> UDP-glucose. UTP + D-Glucose 1-phosphate <=> Diphosphate + UDP-glucose (R00289, EC 2.7.7.9). Catalysed by UTP--glucose-1-phosphate uridylyltransferase: galU (MARHY1623).
D-Glucose 1-phosphate <=> alpha-D-Glucose 6-phosphate (R00959, EC 5.4.2.2). Catalysed by phosphomannomutase / phosphoglucomutase: MARHY3461.
